EMBL GEMs Luteimonas abyssi XH031: Inorganic Ion Transport and Metabolism
Organism: Luteimonas abyssi XH031
31 reactions and 27 genes.
The model file names no subsystems; reactions are grouped by the subsystem or pathway that their identifiers have in BiGG, VMH, KEGG or MetaCyc, so a group may be only a fragment of its pathway.

reaction | equation | compartment | EC | gene rule | PMID
Arsenate reductase | Arsenate + 2 Reduced glutathione → Arsenite + Oxidized glutathione + H2O | cytosol | 1.20.4.1 | WP_058835062.1 | -
Calcium (Ca+2) transport out via proton antiport (periplasm) | Calcium [cytosol] + H+ [periplasm] → H+ [cytosol] + Calcium [periplasm] | several | - | - | -
Chloride transport out via proton antiport (2:1) (periplasm) | H+ [cytosol] + 2 Chloride [periplasm] → 2 Chloride [cytosol] + H+ [periplasm] | several | - | - | -
Copper transport in via permease (no H+) | Cu2+ [periplasm] → Cu2+ [cytosol] | several | - | WP_058833531.1 | -
FMNH2-dependent monooxygenase (butanesulfonate) | Butanesulfonate + Reduced FMN + O2 → Butanal + FMN + H+ + H2O + Sulfite | cytosol | 1.14.14.5 | - | -
Iron (II) transport via ABC system (periplasm) | ATP [cytosol] + H2O [cytosol] + Fe2+ [periplasm] → ADP [cytosol] + Fe2+ [cytosol] + H+ [cytosol] + Phosphate [cytosol] | several | - | WP_058834218.1 | -
Iron (+2) transport in via permease (no H+) | Fe2+ [periplasm] → Fe2+ [cytosol] | several | - | WP_058833531.1 | -
Iron (III) transport via ABC system (periplasm to cytoplasm) | ATP [cytosol] + H2O [cytosol] + Fe3+ [periplasm] → ADP [cytosol] + Fe3+ [cytosol] + H+ [cytosol] + Phosphate [cytosol] | several | 3.6.3.30 | WP_058833546.1 and WP_058836523.1 and WP_058836524.1 | -
Enterochelin transport (secretion periplasm) | Enterochelin [periplasm] + H+ [periplasm] → H+ [cytosol] + Enterochelin [extracellular space] | several | - | WP_058833697.1 or WP_082672520.1 | -
Magnesium (Mg+2) ABC transporter (ubtake, periplasm) | ATP [cytosol] + H2O [cytosol] + Magnesium [periplasm] → ADP [cytosol] + H+ [cytosol] + Magnesium [cytosol] + Phosphate [cytosol] | several | 3.6.3.2 | WP_058834076.1 or WP_058836563.1 | -
Molybdate transport via ABC system (periplasm) | ATP [cytosol] + H2O [cytosol] + Molybdate [periplasm] → ADP [cytosol] + H+ [cytosol] + Molybdate [cytosol] + Phosphate [cytosol] | several | 3.6.3.29 | (WP_058833998.1 and WP_058833999.1 and WP_058834000.1) or (WP_058833546.1 and WP_058833547.1 and WP_058836318.1 and WP_082672383.1) | -
Sodium transport out via proton antiport (cytoplasm to periplasm) | Sodium [cytosol] + H+ [periplasm] → H+ [cytosol] + Sodium [periplasm] | several | - | WP_058833563.1 or WP_058836410.1 | -
Ammonia reversible transport (periplasm) | Ammonium [periplasm] ⇌ Ammonium [cytosol] | several | - | WP_058836186.1 (can also be spontaneous) | -
Nickle (Ni+2) transport out via proton antiport (periplasm) | Nickel [cytosol] + H+ [periplasm] → H+ [cytosol] + Nickel [periplasm] | several | - | WP_082672404.1 | -
Phosphate reversible transport via symport (periplasm) | H+ [periplasm] + Phosphate [periplasm] ⇌ H+ [cytosol] + Phosphate [cytosol] | several | - | WP_058835022.1 | -
Phosphate transport via ABC system (uptake, periplasm) | ATP [cytosol] + H2O [cytosol] + Phosphate [periplasm] → ADP [cytosol] + H+ [cytosol] + 2 Phosphate [cytosol] | several | 3.6.3.27 | WP_058834529.1 and WP_058834530.1 and WP_058834531.1 and WP_082672520.1 | -
Salmochelin S4 Fe III transport via ABC system periplasm | ATP [cytosol] + H2O [cytosol] + Salmochelin-S4-Fe-III [periplasm] → ADP [cytosol] + H+ [cytosol] + Phosphate [cytosol] + Salmochelin-S4-Fe-III [cytosol] | several | - | - | -
Salmochelin S4 Fe III reduction Fe III unloading | Reduced FMN + 2 Salmochelin-S4-Fe-III → 2 Fe2+ + FMN + 2 H+ + 2 Salmochelin-S4 | cytosol | - | - | -
Salmochelin S4 transport secretion periplasm | H+ [periplasm] + Salmochelin-S4 [periplasm] → H+ [cytosol] + Salmochelin-S4 [extracellular space] | several | - | - | -
Sulfate transport via ABC system (periplasm) | ATP [cytosol] + H2O [cytosol] + Sulfate [periplasm] → ADP [cytosol] + H+ [cytosol] + Phosphate [cytosol] + Sulfate [cytosol] | several | 3.6.3.25 | (WP_058833998.1 and WP_058833999.1 and WP_058834000.1) or (WP_058833546.1 and WP_058833547.1 and WP_058836318.1 and WP_082672383.1) | -
Thiosulfate transport via ABC system (periplasm) | ATP [cytosol] + H2O [cytosol] + Thiosulfate [periplasm] → ADP [cytosol] + H+ [cytosol] + Phosphate [cytosol] + Thiosulfate [cytosol] | several | 3.6.3.25 | WP_058833546.1 and WP_058833547.1 and WP_058836318.1 and WP_082672383.1 | -
Cadmium (Cd+2) transport out via proton antiport (periplasm) | Cadmium [cytosol] + H+ [periplasm] → H+ [cytosol] + Cadmium [periplasm] | several | - | WP_082672404.1 | -
Cadmium (+2) transport in via permease (no H+) | Cadmium [periplasm] → Cadmium [cytosol] | several | - | WP_058833531.1 | -
Cobalt (Co+2) transport out via proton antiport (periplasm) | Co2+ [cytosol] + H+ [periplasm] → H+ [cytosol] + Co2+ [periplasm] | several | - | WP_082672404.1 | -
Cobalt transport in via permease (no H+) | Co2+ [periplasm] → Co2+ [cytosol] | several | - | WP_058833531.1 | -
Potassium transport in via proton symport (periplasm) | H+ [periplasm] + Potassium [periplasm] → H+ [cytosol] + Potassium [cytosol] | several | - | WP_082672421.1 | -
Potassium transport out via proton antiport (periplasm) | Potassium [cytosol] + H+ [periplasm] → H+ [cytosol] + Potassium [periplasm] | several | - | WP_058834284.1 or WP_058836410.1 or WP_082672640.1 | -
Manganese (Mn+2) transport out via proton antiport (periplasm) | Mn2+ [cytosol] + H+ [periplasm] → H+ [cytosol] + Mn2+ [periplasm] | several | - | WP_082672404.1 | -
Manganese transport in via permease (no H+) | Mn2+ [periplasm] → Mn2+ [cytosol] | several | - | WP_058833531.1 | -
Zinc (Zn+2) transport out via proton antiport (periplasm) | Zinc [cytosol] + H+ [periplasm] → H+ [cytosol] + Zinc [periplasm] | several | - | WP_082672404.1 | -
Zinc transport in via permease (no H+) | Zinc [periplasm] → Zinc [cytosol] | several | - | WP_058833531.1 | -